Protoheme biosynthesis in Micromonospora auratinigra

Class: Porphyrin-containing compound metabolism. Proteins placed by automatic annotation (unreviewed entries).

Member: coproporphyrinogen III oxidase (coproporphyrin-forming) (EC 1.3.3.15). Genes: GA0070611_0001 (A0A1A8YZJ5)
  coproporphyrinogen III + 3 O2 = coproporphyrin III + 3 H2O2 [RHEA:43436]
Member: coproporphyrin ferrochelatase (EC 4.99.1.9). Genes: cpfC (GA0070611_2550, A0A1A8ZJ33)
  Fe-coproporphyrin III + 2 H(+) = coproporphyrin III + Fe(2+) [RHEA:49572]
